# PLDP2
Organism: Arabidopsis thaliana

Ligands in cell-cell communication lists:
ARF2-A (ADP-ribosylation factor 2-A): listed by PlantPhoneDB; from orthologs
ARFA1D: listed by PlantPhoneDB; from orthologs